Organism: Flavobacterium frigoris PS1. Proteins placed by automatic annotation (unreviewed entries).

Member: UDP-glucose--hexose-1-phosphate uridylyltransferase (EC 2.7.7.12). Genes: HJ01_00863 (H7FNW5)
  alpha-D-galactose 1-phosphate + UDP-alpha-D-glucose = alpha-D-glucose 1-phosphate + UDP-alpha-D-galactose [RHEA:13989]
Member: UDP-glucose 4-epimerase (EC 5.1.3.2). Genes: HJ01_00869 (H7FNX1), HJ01_01418 (H7FQF8)
  UDP-alpha-D-glucose = UDP-alpha-D-galactose [RHEA:22168]

Pathway: galactose metabolism (carbohydrate metabolism) in Flavobacterium frigoris PS1.
